Mesoflavibacter sp. HG96

Carbohydrate-active enzymes of this genome, by CAZy family (locus or protein name [GenBank protein]).
Taxonomy ID: 2109944
Lineage: cellular organisms; Bacteria; Pseudomonadati; FCB group; Bacteroidota/Chlorobiota group; Bacteroidota; Flavobacteriia; Flavobacteriales; Flavobacteriaceae; Mesoflavibacter; unclassified Mesoflavibacter
Glycoside Hydrolases (GH) in 24 proteins; GlycosylTransferases (GT) in 59 proteins; Carbohydrate Esterases (CE) in 3 proteins; Carbohydrate-Binding Modules (CBM) in 10 proteins

GH3 (3): C7H62_2409 [QIJ90217.1]; C7H62_0925 [QIJ88734.1]; C7H62_2161 [QIJ89969.1]
GH5 (1): C7H62_0743 [QIJ88552.1]
GH13 (1): C7H62_0730 [QIJ88539.1]
GH15 (1): C7H62_0129 [QIJ87939.1]
GH16 (1): C7H62_2162 [QIJ89970.1]
GH23 (1): C7H62_0099 [QIJ87909.1]
GH23+CBM50+CBM50 (1): C7H62_1086 [QIJ88895.1]
GH31 (1): C7H62_2293 [QIJ90101.1]
GH32 (1): C7H62_0946 [QIJ88755.1]
GH43 (1): C7H62_0927 [QIJ88736.1]
GH65 (2): C7H62_0731 [QIJ88540.1]; C7H62_0166 [QIJ87976.1]
GH73+CBM50 (1): C7H62_0413 [QIJ88222.1]
GH92 (2): C7H62_2079 [QIJ89887.1]; C7H62_2078 [QIJ89886.1]
GH97 (1): C7H62_1574 (fragment) [QIJ89383.1]
GH113 (1): C7H62_0723 [QIJ88532.1]
GH144 (2): C7H62_0922 [QIJ88731.1]; C7H62_0923 [QIJ88732.1]
GH171 (1): C7H62_0284 [QIJ88094.1]
GT2 (27): C7H62_0739 (fragment) [QIJ88548.1]; C7H62_2707 [QIJ90515.1]; C7H62_1851 [QIJ89660.1]; C7H62_1924 [QIJ89733.1]; C7H62_1852 [QIJ89661.1]; C7H62_1964 [QIJ89773.1]; C7H62_1848 [QIJ89657.1]; C7H62_0740 [QIJ88549.1]; C7H62_0296 [QIJ88106.1]; C7H62_1966 [QIJ89775.1]; C7H62_1957 [QIJ89766.1]; C7H62_1632 [QIJ89441.1]; C7H62_1846 [QIJ89655.1]; C7H62_0727 [QIJ88536.1]; C7H62_1950 [QIJ89759.1]; C7H62_0112 [QIJ87922.1]; C7H62_0726 [QIJ88535.1]; C7H62_1046 [QIJ88855.1]; C7H62_0811 [QIJ88620.1]; C7H62_1889 [QIJ89698.1]; C7H62_0767 [QIJ88576.1]; C7H62_1948 [QIJ89757.1]; C7H62_1850 [QIJ89659.1]; C7H62_1947 [QIJ89756.1]; C7H62_1843 [QIJ89652.1]; C7H62_2094 [QIJ89902.1]; C7H62_0720 [QIJ88529.1]
GT4 (8): C7H62_1971 (fragment) [QIJ89780.1]; C7H62_1060 [QIJ88869.1]; C7H62_2410 [QIJ90218.1]; C7H62_1963 [QIJ89772.1]; C7H62_1847 [QIJ89656.1]; C7H62_1055 [QIJ88864.1]; C7H62_1968 [QIJ89777.1]; C7H62_1969 [QIJ89778.1]
GT5 (2): C7H62_1277 (fragment) [QIJ89086.1]; C7H62_2290 [QIJ90098.1]
GT9 (2): C7H62_1039 [QIJ88848.1]; C7H62_1854 [QIJ89663.1]
GT19 (1): C7H62_0698 [QIJ88507.1]
GT20 (1): C7H62_0130 [QIJ87940.1]
GT28 (1): C7H62_0663 [QIJ88472.1]
GT30 (1): C7H62_1497 [QIJ89306.1]
GT32 (1): C7H62_1842 [QIJ89651.1]
GT51 (3): C7H62_1144 [QIJ88953.1]; C7H62_1000 [QIJ88809.1]; C7H62_1194 [QIJ89003.1]
GT119 (2): C7H62_1521 [QIJ89330.1]; C7H62_0664 [QIJ88473.1]
GTnc (10): C7H62_1946 [QIJ89755.1]; C7H62_0299 [QIJ88109.1]; C7H62_0744 [QIJ88553.1]; C7H62_0802 [QIJ88611.1]; C7H62_0298 [QIJ88108.1]; C7H62_0068 (fragment) [QIJ87878.1]; C7H62_1949 [QIJ89758.1]; C7H62_1621 [QIJ89430.1]; C7H62_1844 [QIJ89653.1]; C7H62_2549 [QIJ90357.1]
CE4 (1): C7H62_1421 [QIJ89230.1]
CE11 (1): C7H62_2494 [QIJ90302.1]
CE14 (1): C7H62_2059 [QIJ89867.1]
CBM48+GH13 (1): C7H62_2292 [QIJ90100.1]
CBM50 (2): C7H62_2306 [QIJ90114.1]; C7H62_1239 [QIJ89048.1]
CBM50+CBM50 (2): C7H62_2303 [QIJ90111.1]; C7H62_2302 [QIJ90110.1]
CBM50+CBM50+CBM50+CBM50 (1): C7H62_1908 [QIJ89717.1]
CBM96 (1): C7H62_2236 [QIJ90044.1]
CBM103+GH16 (1): C7H62_2160 [QIJ89968.1]